L-arginine biosynthesis in Cloacibacillus porcorum

Class: Amino-acid biosynthesis. Proteins placed by automatic annotation (unreviewed entries).

Sub-pathway: N(2)-acetyl-L-ornithine from L-glutamate
Step 3 of 4: N-acetyl-gamma-glutamyl-phosphate reductase (EC 1.2.1.38). Genes: argC (BED41_13055, A0A1B2I7M4)
  N-acetyl-L-glutamate 5-semialdehyde + phosphate + NADP(+) = N-acetyl-L-glutamyl 5-phosphate + NADPH + H(+) [RHEA:21588]

Sub-pathway: carbamoyl phosphate from bicarbonate
Step 1 of 1: carbamoyl-phosphate synthase (glutamine-hydrolyzing) (EC 6.3.5.5). Genes: carA (BED41_05275, A0A1B2I3K7)
  hydrogencarbonate + L-glutamine + 2 ATP + H2O = carbamoyl phosphate + L-glutamate + 2 ADP + phosphate + 2 H(+) [RHEA:18633]
  L-glutamine + H2O = L-glutamate + NH4(+) [RHEA:15889]

Sub-pathway: L-arginine from L-ornithine and carbamoyl phosphate
Step 2 of 3: argininosuccinate synthase (EC 6.3.4.5). Genes: argG (BED41_10825, A0A1B2I6C9)
  L-citrulline + L-aspartate + ATP = 2-(N(omega)-L-arginino)succinate + AMP + diphosphate + H(+) [RHEA:10932]
Step 3 of 3: argininosuccinate lyase (EC 4.3.2.1). Genes: argH (BED41_14490, A0A1B2I8B2)
  2-(N(omega)-L-arginino)succinate = fumarate + L-arginine [RHEA:24020]
